Type II secretion/Type IV pili in Candidatus Heimdallarchaeum endolithica

Genome GCA_021513715.1 (Asgardarchaeota); 1 of 27 orthologous groups present.

- PilF, Type IV pilus assembly pilotin PilF, contains TPR repeats (COG3063): K9W46_02825 (UJG44123.1, 191 aa)
Not found in this genome: EpsS (COG6003), FimT (COG4970), GspC (COG3031), GspD (COG1450), GspE (COG2804), GspF (COG1459), GspL (COG4972), GspM (COG3166), GspN (COG6001), GspO (COG1989), GspO (COG2165), GspS (COG6002), ComE (COG4796), PulJ (COG4795), PilO (COG3167), FimV (COG3170), PilA (COG4969), PilE (COG4968), PilJ (COG6004), PilT (COG2805), PilV (COG4967), PilW (COG4966), PilX (COG4726), PilY1 (COG3419), PilX2 (COG6006), PilY2 (COG6005)
